Organism: Humulus lupulus var. lupulus

Inferred computationally, by protein orthology, from the curated rice pathway; names of forms and residue numbers follow that pathway's proteins.

Steps (the source gives no order):

Reaction 1: (22alpha)-hydroxy-campest-4-en-3-one+NADPH->(22alpha)-hydroxy-5alpha-campestan-3-one+NADP+
Inputs: (22alpha)-hydroxy-campest-4-en-3-one + NADPH + H+
Outputs: (22alpha)-hydroxy-5alpha-campestan-3-one + NADP+
Takes place in: cytosol
Catalyst: 3-oxo-5-alpha-steroid 4-dehydrogenase, 3-oxo-5-alpha-steroid 4-dehydrogenase activity (EC 1.3.99.5)
Where:
  (22alpha)-hydroxy-campest-4-en-3-one = (22S)-22-hydroxycampest-4-en-3-one
  (22alpha)-hydroxy-5alpha-campestan-3-one = (5alpha,22S,24R)-22-hydroxyergostan-3-one
  3-oxo-5-alpha-steroid 4-dehydrogenase = any of HUMLU_pri_000008F.g110.t1, HUMLU_pri_001375F.g12.t1, Homologues of 3-oxo-5-alpha-steroid 4-dehydrogenase (LOC_OS04G48750.1), Homologues of 3-oxo-5-alpha-steroid 4-dehydrogenase (LOC_OS07G06800.1)
  Homologues of 3-oxo-5-alpha-steroid 4-dehydrogenase (LOC_OS04G48750.1) = any of HUMLU_pri_007079F.g5.t1, HUMLU_pri_001354F.g5.t1
  Homologues of 3-oxo-5-alpha-steroid 4-dehydrogenase (LOC_OS07G06800.1) = any of HUMLU_pri_000467F.g34.t1, HUMLU_pri_005432F.g2.t1, HUMLU_pri_010906F.g3.t1, HUMLU_pri_000467F.g28.t1

Reaction 2: campest-4-en-3-one+NADPH->(5alpha)-campestan-3-one+NADP+
Inputs: campest-4-en-3-one + NADPH + H+
Outputs: (5alpha)-campestan-3-one + NADP+
Takes place in: cytosol
Catalyst: HUMLU_pri_000008F.g110.t1, oxidoreductase activity, acting on the CH-CH group of donors, NAD or NADP as acceptor (EC 1.3.1)

Members (8): HUMLU_pri_000008F.g110.t1, HUMLU_pri_000467F.g28.t1, HUMLU_pri_000467F.g34.t1, HUMLU_pri_001354F.g5.t1, HUMLU_pri_001375F.g12.t1, HUMLU_pri_005432F.g2.t1, HUMLU_pri_007079F.g5.t1, HUMLU_pri_010906F.g3.t1

These steps make up the pathway: Brassinosteroid biosynthesis II
Plant Reactome R-HLP-1119456; GO: brassinosteroid biosynthetic process (GO:0016132)

Part of: Hormone signaling, transport, and metabolism